One subsystem of Hypericibacter-adhaerens (paromita98/RECONSTRUCTION-OF-GENOME-SCALE-METABOLIC-MODEL), a genome-scale metabolic model of Hypericibacter adhaerens: 5 reactions and 1 gene.

1. GTP 7,8-8,9-dihydrolase, EC 3.5.4.16
   H2O + GTP → 2 H+ + Formate + 7,8-Dihydroneopterin 3'-triphosphate  (cytosol)
   Genes: NZ_CP042582_1_687850_687293

2. formamidopyrimidine nucleoside triphosphate amidohydrolase, EC 3.5.4.16
   H2O + Formamidopyrimidine nucleoside triphosphate ⇌ H+ + Formate + 2,5-Diaminopyrimidine nucleoside triphosphate  (cytosol)
   Genes: NZ_CP042582_1_687850_687293

3. 2,5-Diaminopyrimidine nucleoside triphosphate mutase, EC 3.5.4.16
   2,5-Diaminopyrimidine nucleoside triphosphate ⇌ 2,5-Diamino-6-(5'-triphosphoryl-3',4'-trihydroxy-2'-oxopentyl)- amino-4-oxopyrimidine  (cytosol)
   Genes: NZ_CP042582_1_687850_687293

4. 2-Amino-4-hydroxy-6-(erythro-1,2,3-trihydroxypropyl) dihydropteridine triphosphate hydrolase, EC 3.5.4.16
   2,5-Diamino-6-(5'-triphosphoryl-3',4'-trihydroxy-2'-oxopentyl)- amino-4-oxopyrimidine → H2O + 7,8-Dihydroneopterin 3'-triphosphate  (cytosol)
   Genes: NZ_CP042582_1_687850_687293

5. GTP 8,9-hydrolase, EC 3.5.4.16
   H2O + GTP → H+ + Formamidopyrimidine nucleoside triphosphate  (cytosol)
   Genes: NZ_CP042582_1_687850_687293

Subsystem: threo-tetrahydrobiopterin biosynthesis